Organism: Arabidopsis thaliana
Source: MapMan bin assignment (Mercator4 X4, Ensembl Plants 39)

Genes assigned to this bin (2):
- AT1G09160 (Protein phosphatase 2C family protein)
- AT1G68410 (Protein phosphatase 2C family protein)

MapMan bin: Protein modification > dephosphorylation > serine/threonine protein phosphatase superfamily > PPM/PP2C Mn/Mg-dependent phosphatase families > clade H phosphatase
Identifier: 18.10.1.2.8
Parent bin: Protein modification > dephosphorylation > serine/threonine protein phosphatase superfamily > PPM/PP2C Mn/Mg-dependent phosphatase families
